L-phenylalanine biosynthesis in Paenibacillus ferrarius

Class: Amino-acid biosynthesis. Proteins placed by automatic annotation (unreviewed entries).

Sub-pathway: phenylpyruvate from prephenate
Step 1 of 1: prephenate dehydratase (EC 4.2.1.51). Genes: BC351_08840 (A0A1V4HBL2)
  prephenate + H(+) = 3-phenylpyruvate + CO2 + H2O [RHEA:21648]
